One subsystem of EMBL GEMs Fabibacter pacificus CGMCC 1 12402, a genome-scale metabolic model of Fabibacter pacificus CGMCC 1 12402: 7 reactions and 9 genes.
The model file names no subsystems; reactions are grouped by the subsystem or pathway that their identifiers have in BiGG, VMH, KEGG or MetaCyc, so a group may be only a fragment of its pathway.

1. Glutaminase, EC 6.3.5.5
   L-Glutamine + H2O -> L-Glutamate + Ammonium  (periplasm)
   Genes: BMW98_RS17465 [WP_090260295_1]

2. Glutamine synthetase, EC 6.3.1.2
   ATP + L-Glutamate + Ammonium -> ADP + L-Glutamine + H+ + Phosphate  (cytosol)
   Genes: BMW98_RS13560 [WP_090259116_1]

3. Glutaminase, EC 6.3.5.5
   L-Glutamine + H2O -> L-Glutamate + Ammonium  (cytosol)
   Genes: BMW98_RS04050 [WP_090257128_1] or WP_090259468.1

4. Glutamate Decarboxylase, EC 4.1.1.15
   L-Glutamate + H+ -> 4-Aminobutanoate + CO2  (cytosol)
   Genes: BMW98_RS05715 [WP_090257552_1]

5. Glutamate dehydrogenase  NAD, EC 1.4.1.4
   L-Glutamate + H2O + Nicotinamide adenine dinucleotide -> 2-Oxoglutarate + H+ + Nicotinamide adenine dinucleotide - reduced + Ammonium  (cytosol)
   Genes: BMW98_RS06260 [WP_090257656_1]

6. Glutamate dehydrogenase (NADP), EC 1.4.1.4
   L-Glutamate + H2O + Nicotinamide adenine dinucleotide phosphate <-> 2-Oxoglutarate + H+ + Nicotinamide adenine dinucleotide phosphate - reduced + Ammonium  (cytosol)
   Genes: BMW98_RS18990 [WP_090260873_1]

7. Glutamate synthase (NADPH), EC 1.4.1.13
   2-Oxoglutarate + L-Glutamine + H+ + Nicotinamide adenine dinucleotide phosphate - reduced -> 2 L-Glutamate + Nicotinamide adenine dinucleotide phosphate  (cytosol)
   Genes: WP_090258961.1 and gltB [WP_090258962_1]

Genes: BMW98_RS13560, BMW98_RS05715, BMW98_RS06260, BMW98_RS18990, BMW98_RS04050, WP_090259468.1, BMW98_RS17465, WP_090258961.1, gltB

Subsystem: Glutamate metabolism